Ribosome - Methanomethylovorans hollandica
KEGG pathway mhz03010
Organism: Methanomethylovorans hollandica (Prokaryotes > Archaea > Methanobacteriota > Methanomethylovorans)
Derived from the reference map by orthology, which does not show that the pathway is active here.
Class: Genetic Information Processing > Translation

Genes
  Metho_0232: 16S ribosomal RNA [K01977]
  Metho_2401: 16S ribosomal RNA [K01977]
  Metho_0234: 23S ribosomal RNA [K01980]
  Metho_2399: 23S ribosomal RNA [K01980]
  Metho_0236: 5S ribosomal RNA [K01985]
  Metho_2397: 5S ribosomal RNA [K01985]
  Metho_1839: ribosomal protein S3AE [K02984]
  Metho_2013: ribosomal protein S4E [K02987]
  Metho_1520: ribosomal protein S6E (S10) [K02991]
  Metho_0705: ribosomal protein S8.e [K02995]
  Metho_0278: ribosomal protein S17E [K02962]
  Metho_0853: ribosomal protein S19E (S16A) [K02966]
  Metho_0557: ribosomal protein S24E [K02974]
  Metho_0398: ribosomal protein S27E [K02978]
  Metho_0558: ribosomal protein S27AE [K02977]
  Metho_1516: ribosomal protein S28E/S33 [K02979]
  Metho_1637: ribosomal protein Sa/S2 [K02967]
  Metho_2019: ribosomal protein S3, eukaryotic/archaeal type [K02982]
  Metho_1991: ribosomal protein S4/S9 [K02986]
  Metho_2005: ribosomal protein S5/S2 [K02988]
  Metho_1925: ribosomal protein S7/S5 [K02992]
  Metho_2010: ribosomal protein S8 [K02994]
  Metho_1641: archaeal ribosomal protein S9P [K02996]
  Metho_1928: ribosomal protein S10/S20 [K02946]
  Metho_1990: archaeal ribosomal protein S11P [K02948]
  Metho_1924: ribosomal protein S23 [K02950]
  Metho_1992: archaeal ribosomal protein S13P [K02952]
  Metho_2011: ribosomal protein S14 [K02954]
  Metho_1851: ribosomal protein S15P/S13E [K02956]
  Metho_2016: archaeal ribosomal protein S17P [K02961]
  Metho_2021: ribosomal protein S19/S15 [K02965]
  Metho_2024: 50S ribosomal protein L4P [K02930]
  Metho_1515: 50S ribosomal protein L7Ae [K02936]
  Metho_2218: ribosomal protein L10.e [K02866]
  Metho_1878: ribosomal protein L15E [K02877]
  Metho_1643: ribosomal protein L18E [K02883]
  Metho_0859: ribosomal protein L20A (L18A) [K02882]
  Metho_2007: ribosomal protein L19E [K02885]
  Metho_0717: ribosomal protein L21E [K02889]
  Metho_1517: ribosomal protein L24E [K02896]
  Metho_1922: ribosomal protein L30E [K02908]
  Metho_0857: ribosomal protein L31E [K02910]
  Metho_2008: ribosomal protein L32E [K02912]
  Metho_0712: ribosomal protein L37E [K02922]
  Metho_1887: ribosomal protein L37a [K02921]
  Metho_0856: ribosomal protein L39E [K02924]
  Metho_0330: ribosomal protein L40E [K02927]
  Metho_0399: ribosomal protein L44E [K02929]
  Metho_2348: ribosomal protein L1 [K02863]
  Metho_2022: ribosomal protein L2 [K02886]
  Metho_2025: archaeal ribosomal protein L3 [K02906]
  Metho_2012: ribosomal protein L5 [K02931]
  Metho_2009: archaeal ribosomal protein L6P [K02933]
  Metho_2347: ribosomal protein L10 [K02864]
  Metho_2349: ribosomal protein L11 [K02867]
  Metho_2346: 50S ribosomal protein L12P [K02869]
  Metho_1642: ribosomal protein L13, archaeal/eukaryotic [K02871]
  Metho_2015: 50S ribosomal protein L14P [K02874]
  Metho_2003: ribosomal protein L15 [K02876]
  Metho_2006: ribosomal protein L18 [K02881]
  Metho_2020: ribosomal protein L22/L17 [K02890]
  Metho_2023: archaeal ribosomal protein L23 [K02892]
  Metho_2014: ribosomal protein L24p/L26e, archaeal/eukaryotic [K02895]
  Metho_2018: ribosomal protein L29 [K02904]
  Metho_2004: 50S ribosomal protein L30P, archaeal [K02907]
